Steroid degradation - Halorientalis sp. IM1011
KEGG pathway hali00984
Organism: Halorientalis sp. IM1011 (Prokaryotes > Archaea > Methanobacteriota > Halorientalis)
Derived from the reference map by orthology, which does not show that the pathway is active here.
Class: Metabolism > Xenobiotics biodegradation and metabolism

## Reactions
- 3-[(3aS,4S,5R,7aS)-5-Hydroxy-7a-methyl-1-oxooctahydro-1H-inden-4-yl]-3-oxopropanoyl-CoA => Acetyl-CoA + (3aS,4S,5R,7aS)-5-Hydroxy-7a-methyl-1-oxooctahydro-1H-indene-4-carboxyl-CoA. 3-[(3aS,4S,5R,7aS)-5-Hydroxy-7a-methyl-1-oxooctahydro-1H-inden-4-yl]-3-oxopropanoyl-CoA + CoA <=> (3aS,4S,5R,7aS)-5-Hydroxy-7a-methyl-1-oxooctahydro-1H-indene-4-carboxyl-CoA + Acetyl-CoA (R13479, EC 2.3.1.16). Catalysed by acetyl-CoA acyltransferase: BV210_07205, BV210_07750, BV210_17240.
- 9-Carboxy-6-methyl-3,7-dioxononanoyl-CoA => Acetyl-CoA + 7-Carboxy-4-methyl-5-oxoheptanoyl-CoA. 9-Carboxy-6-methyl-3,7-dioxononanoyl-CoA + CoA <=> 7-Carboxy-4-methyl-5-oxoheptanoyl-CoA + Acetyl-CoA (R13483, EC 2.3.1.16). Catalysed by acetyl-CoA acyltransferase: BV210_07205, BV210_07750, BV210_17240.
- (25R)-3-Oxocholest-4-en-26-oyl-CoA <=> (25S)-3-Oxocholest-4-en-26-oyl-CoA (R13462, EC 5.1.99.4). Catalysed by alpha-methylacyl-CoA racemase: BV210_16630.
- 3,24-Dioxocholest-4-en-26-oyl-CoA => Propanoyl-CoA + 3-Oxochol-4-en-24-oyl-CoA. 3,24-Dioxocholest-4-en-26-oyl-CoA + CoA <=> 3-Oxochol-4-en-24-oyl-CoA + Propanoyl-CoA (R13467, EC 2.3.1.16). Catalysed by acetyl-CoA acyltransferase: BV210_07205, BV210_07750, BV210_17240.
- 3,22-Dioxochol-4-en-24-oyl-CoA => Acetyl-CoA + 3-Oxopregnene-20-carboxyl-CoA. 3,22-Dioxochol-4-en-24-oyl-CoA + CoA <=> 3-Oxopregnene-20-carboxyl-CoA + Acetyl-CoA (R13471, EC 2.3.1.16). Catalysed by acetyl-CoA acyltransferase: BV210_07205, BV210_07750, BV210_17240.
